IMP biosynthesis via salvage pathway in Thermanaerovibrio acidaminovorans DSM 6589

Class: Purine metabolism. Proteins placed by automatic annotation (unreviewed entries).

Sub-pathway: IMP from hypoxanthine
Step 1 of 1: hypoxanthine phosphoribosyltransferase (EC 2.4.2.8). Genes: Taci_0847 (D1B9X7)
  GMP + diphosphate = guanine + 5-phospho-alpha-D-ribose 1-diphosphate [RHEA:25424]
  IMP + diphosphate = hypoxanthine + 5-phospho-alpha-D-ribose 1-diphosphate [RHEA:17973]
